# RNA processing > RNA modification > tRNA methylation > TRM8-TRM82 tRNA guanosine-methyltransferase complex

Organism: Salvia bowleyana
Source: MapMan bin assignment (PLAZA 5.0)

RNA processing > RNA modification > tRNA methylation > TRM8-TRM82 tRNA guanosine-methyltransferase complex > component TRM8 (1):
- SalBow1G3786

RNA processing > RNA modification > tRNA methylation > TRM8-TRM82 tRNA guanosine-methyltransferase complex > component TRM82 (1):
SalBow4G1440

Identifier: 16.5.7.3
Parent bin: RNA processing > RNA modification > tRNA methylation
Child terms with annotated genes: RNA processing > RNA modification > tRNA methylation > TRM8-TRM82 tRNA guanosine-methyltransferase complex > component TRM8 (1); RNA processing > RNA modification > tRNA methylation > TRM8-TRM82 tRNA guanosine-methyltransferase complex > component TRM82 (1)
